# Propanoate metabolism - Planctellipticum variicoloris
KEGG pathway pvar00640
Organism: Planctellipticum variicoloris (Prokaryotes > Bacteria > Planctomycetota > Planctellipticum)
Genes are placed on KEGG's reference pathway by orthology. The organism may not use every step.
Class: Metabolism > Carbohydrate metabolism

[Reactions]
  Propanoyl-CoA <=> Propionyladenylate. Propionyladenylate + CoA <=> AMP + Propanoyl-CoA (R00926, EC 6.2.1.1). Catalysed by acetyl-CoA synthetase: acs (SH412_001030).
  Propionyladenylate <=> Propanoate. ATP + Propanoate <=> Diphosphate + Propionyladenylate (R01354, EC 6.2.1.1). Catalysed by acetyl-CoA synthetase: acs.
  Propanoyl phosphate <=> Propanoyl-CoA. Propanoyl-CoA + Orthophosphate <=> Propanoyl phosphate + CoA (R00921, EC 2.3.1.8). Catalysed by putative phosphotransacetylase: pduL (SH412_005409).
  Thiamin diphosphate + 2-Oxobutanoate => 2-(alpha-Hydroxypropyl)thiamine diphosphate. 2-Oxobutanoate + Thiamin diphosphate <=> 2-(alpha-Hydroxypropyl)thiamine diphosphate + CO2 (R10996, EC 1.2.4.4). Catalysed by 2-oxoisovalerate dehydrogenase E1 component: SH412_005079.
  2-(alpha-Hydroxypropyl)thiamine diphosphate + Enzyme N6-(lipoyl)lysine <=> Enzyme N6-(S-propyldihydrolipoyl)lysine + Thiamin diphosphate (R10997, EC 1.2.4.4). Catalysed by 2-oxoisovalerate dehydrogenase E1 component: SH412_005079.
  Enzyme N6-(dihydrolipoyl)lysine => Enzyme N6-(lipoyl)lysine. Enzyme N6-(dihydrolipoyl)lysine + NAD+ <=> Enzyme N6-(lipoyl)lysine + NADH + H+ (R07618, EC 1.8.1.4). Catalysed by dihydrolipoyl dehydrogenase: lpdA (SH412_001094), lpdA (SH412_001929).
  Propanoate <=> Propanoyl-CoA. Acetyl-CoA + Propanoate <=> Acetate + Propanoyl-CoA (R00928, EC 2.8.3.1). Catalysed by propionate CoA-transferase: SH412_005386.
  Propanoate <=> Propanoyl phosphate. ATP + Propanoate <=> ADP + Propanoyl phosphate (R01353, EC 2.7.2.1). Catalysed by acetate kinase: SH412_005412.
  beta-Alanine <=> 3-Oxopropanoate. beta-Alanine + 2-Oxoglutarate <=> 3-Oxopropanoate + L-Glutamate (R00908, EC 2.6.1.19). Catalysed by 4-aminobutyrate aminotransferase: SH412_000374.
  Acetyl-CoA => Malonyl-CoA. ATP + Acetyl-CoA + HCO3- <=> ADP + Orthophosphate + Malonyl-CoA (R00742, EC 6.4.1.2). Catalysed by acetyl-CoA carboxylase, biotin carboxylase subunit: accC (SH412_000981); acetyl-CoA carboxylase carboxyl transferase subunit alpha: SH412_002790; acetyl-CoA carboxylase carboxyl transferase subunit beta: accD (SH412_002204); acetyl-CoA carboxylase biotin carboxyl carrier protein: accB (SH412_000980).
  Succinate <=> Succinyl-CoA. ATP + Succinate + CoA <=> ADP + Orthophosphate + Succinyl-CoA (R00405, EC 6.2.1.5). Catalysed by succinyl-CoA synthetase alpha subunit: sucD (SH412_004443); succinyl-CoA synthetase beta subunit: sucC (SH412_004441).
  2-Hydroxybutanoic acid <=> 2-Oxobutanoate. 2-Hydroxybutanoic acid + NAD+ <=> 2-Oxobutanoate + NADH + H+ (R01000, EC 1.1.1.27). Catalysed by L-lactate dehydrogenase: SH412_000482, SH412_005422.
  Glycerone phosphate => Methylglyoxal. Glycerone phosphate <=> Methylglyoxal + Orthophosphate (R01016, EC 4.2.3.3). Catalysed by methylglyoxal synthase: SH412_002276.
  (S)-Lactate <=> Lactoyl-CoA. Lactoyl-CoA + Propanoate <=> (S)-Lactate + Propanoyl-CoA (R01449, EC 2.8.3.1). Catalysed by propionate CoA-transferase: SH412_005386.
